Peptidoglycan recycling in Amycolatopsis endophytica

Class: Cell wall biogenesis. Proteins placed by automatic annotation (unreviewed entries).

Member: anhydro-N-acetylmuramic acid kinase (EC 2.7.1.170). Genes: anmK (HNR02_000263, A0A853AW74)
  1,6-anhydro-N-acetyl-beta-muramate + ATP + H2O = N-acetyl-D-muramate 6-phosphate + ADP + H(+) [RHEA:24952]
